# Cell cycle organisation > cell cycle control > regulation > MuvB/DREAM regulatory complexes > E2F-DP dimer > component E2F

Organism: Setaria viridis
Source: MapMan bin assignment (PLAZA 5.0)

Genes assigned to this bin (4):
LOC117856529, LOC117865341, LOC117865813, LOC117865924

Identifier: 13.1.2.1.4.1
Parent bin: Cell cycle organisation > cell cycle control > regulation > MuvB/DREAM regulatory complexes > E2F-DP dimer
